Molybdopterin biosynthesis in Allocoprococcus comes

Class: Cofactor biosynthesis. Proteins placed by automatic annotation (unreviewed entries).

Member: molybdopterin molybdotransferase (EC 2.10.1.1). Genes: DWX03_00875 (A0A3R5XFW1)
  adenylyl-molybdopterin + molybdate = Mo-molybdopterin + AMP + H(+) [RHEA:35047]
Member: GTP 3',8-cyclase (EC 4.1.99.22). Genes: moaA (DWX03_02215, A0A412TCN6)
  GTP + AH2 + S-adenosyl-L-methionine = (8S)-3',8-cyclo-7,8-dihydroguanosine 5'-triphosphate + 5'-deoxyadenosine + L-methionine + A + H(+) [RHEA:49576]
Member: cyclic pyranopterin monophosphate synthase (EC 4.6.1.17). Genes: moaC (DWX03_02205, A0A3E4GUB7)
  (8S)-3',8-cyclo-7,8-dihydroguanosine 5'-triphosphate = cyclic pyranopterin phosphate + diphosphate [RHEA:49580]
